Terpenoid backbone biosynthesis - Citrobacter telavivensis
KEGG pathway ctel00900
Organism: Citrobacter telavivensis (Prokaryotes > Bacteria > Enterobacteria > Citrobacter)
Genes are placed on KEGG's reference pathway by orthology. The organism may not use every step.
Class: Metabolism > Metabolism of terpenoids and polyketides

C5 isoprenoid biosynthesis, non-mevalonate pathway (module M00096, complete in this genome)
1) D-Glyceraldehyde 3-phosphate + Pyruvate <=> 1-Deoxy-D-xylulose 5-phosphate. Pyruvate + D-Glyceraldehyde 3-phosphate <=> 1-Deoxy-D-xylulose 5-phosphate + CO2 (R05636, EC 2.2.1.7). Catalysed by 1-deoxy-D-xylulose-5-phosphate synthase: GBC03_23850.
2) 1-Deoxy-D-xylulose 5-phosphate => 2-C-Methyl-D-erythritol 4-phosphate. 2-C-Methyl-D-erythritol 4-phosphate + NADP+ <=> 1-Deoxy-D-xylulose 5-phosphate + NADPH + H+ (R05688, EC 1.1.1.267). Catalysed by 1-deoxy-D-xylulose-5-phosphate reductoisomerase: ispC (GBC03_24960).
3) 2-C-Methyl-D-erythritol 4-phosphate => 4-(Cytidine 5'-diphospho)-2-C-methyl-D-erythritol. 2-C-Methyl-D-erythritol 4-phosphate + CTP <=> 4-(Cytidine 5'-diphospho)-2-C-methyl-D-erythritol + Diphosphate (R05633, EC 2.7.7.60). Catalysed by 2-C-methyl-D-erythritol 4-phosphate cytidylyltransferase: ispD (GBC03_09795).
4) 4-(Cytidine 5'-diphospho)-2-C-methyl-D-erythritol => 2-Phospho-4-(cytidine 5'-diphospho)-2-C-methyl-D-erythritol. 4-(Cytidine 5'-diphospho)-2-C-methyl-D-erythritol + ATP <=> 2-Phospho-4-(cytidine 5'-diphospho)-2-C-methyl-D-erythritol + ADP (R05634, EC 2.7.1.148). Catalysed by 4-diphosphocytidyl-2-C-methyl-D-erythritol kinase: ispE (GBC03_16135).
5) 2-Phospho-4-(cytidine 5'-diphospho)-2-C-methyl-D-erythritol => 2-C-Methyl-D-erythritol 2,4-cyclodiphosphate. 2-Phospho-4-(cytidine 5'-diphospho)-2-C-methyl-D-erythritol <=> 2-C-Methyl-D-erythritol 2,4-cyclodiphosphate + CMP (R05637, EC 4.6.1.12). Catalysed by 2-C-methyl-D-erythritol 2,4-cyclodiphosphate synthase: ispF (GBC03_09800).
6) 2-C-Methyl-D-erythritol 2,4-cyclodiphosphate => 1-Hydroxy-2-methyl-2-butenyl 4-diphosphate. 2-C-Methyl-D-erythritol 2,4-cyclodiphosphate + 2 Reduced ferredoxin <=> 1-Hydroxy-2-methyl-2-butenyl 4-diphosphate + H2O + 2 Oxidized ferredoxin (R08689, EC 1.17.7.1). Catalysed by (E)-4-hydroxy-3-methylbut-2-enyl-diphosphate synthase: ispG (GBC03_11460). Alternatively: 1-Hydroxy-2-methyl-2-butenyl 4-diphosphate + H2O + Oxidized flavodoxin <=> 2-C-Methyl-D-erythritol 2,4-cyclodiphosphate + Reduced flavodoxin (R10859, EC 1.17.7.3). Catalysed by (E)-4-hydroxy-3-methylbut-2-enyl-diphosphate synthase: ispG.
7) 1-Hydroxy-2-methyl-2-butenyl 4-diphosphate => Isopentenyl diphosphate. 1-Hydroxy-2-methyl-2-butenyl 4-diphosphate + 2 Reduced ferredoxin + 2 H+ <=> Isopentenyl diphosphate + 2 Oxidized ferredoxin + H2O (R05884, EC 1.17.7.4). Catalysed by 4-hydroxy-3-methylbut-2-en-1-yl diphosphate reductase: ispH (GBC03_25735).
8) Isopentenyl diphosphate <=> Dimethylallyl diphosphate (R01123, EC 5.3.3.2). Catalysed by isopentenyl-diphosphate Delta-isomerase: GBC03_08820.

C10-C20 isoprenoid biosynthesis, bacteria (module M00364, complete in this genome)
1) Dimethylallyl diphosphate + Isopentenyl diphosphate => Geranyl diphosphate. Dimethylallyl diphosphate + Isopentenyl diphosphate <=> Diphosphate + Geranyl diphosphate (R01658, EC 2.5.1.1). Catalysed by farnesyl diphosphate synthase: ispA (GBC03_23845).
2) Geranyl diphosphate + Isopentenyl diphosphate => trans,trans-Farnesyl diphosphate. Geranyl diphosphate + Isopentenyl diphosphate <=> Diphosphate + trans,trans-Farnesyl diphosphate (R02003, EC 2.5.1.10). Catalysed by farnesyl diphosphate synthase: ispA.
3) trans,trans-Farnesyl diphosphate + Isopentenyl diphosphate => Geranylgeranyl diphosphate. Reaction R02061. No gene is listed for this step.

Further reactions
* Acetyl-CoA <=> Acetoacetyl-CoA. 2 Acetyl-CoA <=> CoA + Acetoacetyl-CoA (R00238, EC 2.3.1.9). Catalysed by acetyl-CoA C-acetyltransferase: GBC03_02750, GBC03_09370, GBC03_13195.
* trans-Anhydromevalonate 5-phosphate => Isopentenyl phosphate. trans-Anhydromevalonate 5-phosphate <=> Isopentenyl phosphate + CO2 (R12895, EC 4.1.1.126). Catalysed by flavin prenyltransferase: GBC03_09835, GBC03_12760.
* 1-Hydroxy-2-methyl-2-butenyl 4-diphosphate => Dimethylallyl diphosphate. Dimethylallyl diphosphate + 2 Oxidized ferredoxin + H2O <=> 1-Hydroxy-2-methyl-2-butenyl 4-diphosphate + 2 Reduced ferredoxin + 2 H+ (R08210, EC 1.17.7.4). Catalysed by 4-hydroxy-3-methylbut-2-en-1-yl diphosphate reductase: ispH.
* trans,trans-Farnesyl diphosphate => di-trans,poly-cis-Undecaprenyl diphosphate. trans,trans-Farnesyl diphosphate + 8 Isopentenyl diphosphate <=> di-trans,poly-cis-Undecaprenyl diphosphate + 8 Diphosphate (R06447, EC 2.5.1.31). Catalysed by undecaprenyl diphosphate synthase: ispU (GBC03_24955).
* trans,trans-Farnesyl diphosphate => all-trans-Octaprenyl diphosphate. trans,trans-Farnesyl diphosphate + 5 Isopentenyl diphosphate <=> all-trans-Octaprenyl diphosphate + 5 Diphosphate (R09248, EC 2.5.1.90). Catalysed by octaprenyl-diphosphate synthase: ispB (GBC03_28160).

Modules complete in this genome
* C10-C20 isoprenoid biosynthesis, bacteria (M00364)
* C5 isoprenoid biosynthesis, non-mevalonate pathway (M00096)
